Glycerolipid metabolism - Lactococcus allomyrinae
KEGG pathway lact00561
Organism: Lactococcus allomyrinae (Prokaryotes > Bacteria > Bacilli > Lactococcus)
The steps and any description are KEGG's general ones. This genome's genes are matched to them by orthology.
Class: Metabolism > Lipid metabolism

[Acylglycerol degradation (module M00098, partly present)]
(1) Triacylglycerol => 1,2-Diacyl-sn-glycerol. Triacylglycerol + H2O <=> 1,2-Diacyl-sn-glycerol + Fatty acid (R02250, EC 3.1.1.3). Catalysed by triacylglycerol lipase: D7I46_06980.
(2) 1,2-Diacyl-sn-glycerol => 1-Acylglycerol. 1,2-Diacyl-sn-glycerol + H2O <=> 1-Acylglycerol + Fatty acid (R02687, EC 3.1.1.3). Catalysed by triacylglycerol lipase: D7I46_06980.
(3) 1-Acylglycerol => Glycerol. Reaction R01351. No gene is listed for this step.

[Further reactions]
  1-Acyl-sn-glycerol 3-phosphate => Phosphatidate. Phosphatidate + CoA <=> 1-Acyl-sn-glycerol 3-phosphate + Acyl-CoA (R02241, EC 2.3.1.51). Catalysed by 1-acyl-sn-glycerol-3-phosphate acyltransferase: D7I46_10650.
  Glycerol => sn-Glycerol 3-phosphate. ATP + Glycerol <=> ADP + sn-Glycerol 3-phosphate (R00847, EC 2.7.1.30). Catalysed by glycerol kinase: glpK (D7I46_03035).
  Acyl phosphate + sn-Glycerol 3-phosphate => 1-Acyl-sn-glycerol 3-phosphate. Acyl phosphate + sn-Glycerol 3-phosphate <=> 1-Acyl-sn-glycerol 3-phosphate + Orthophosphate (R12241, EC 2.3.1.275). Catalysed by acyl phosphate:glycerol-3-phosphate acyltransferase: plsY (D7I46_04675).
  1,2-Diacyl-sn-glycerol => Phosphatidate. ATP + 1,2-Diacyl-sn-glycerol <=> ADP + Phosphatidate (R02240, EC 2.7.1.107). Catalysed by diacylglycerol kinase (ATP): D7I46_12670.
  1,2-Diacyl-sn-glycerol => 1,2-Diacyl-3-alpha-D-glucosyl-sn-glycerol. UDP-glucose + 1,2-Diacyl-sn-glycerol <=> UDP + 1,2-Diacyl-3-alpha-D-glucosyl-sn-glycerol (R10850, EC 2.4.1.337). Catalysed by 1,2-diacylglycerol 3-alpha-glucosyltransferase: D7I46_08995.
  1,2-Diacyl-3-alpha-D-glucosyl-sn-glycerol => alpha-Kojibiosyldiacylglycerol. UDP-glucose + 1,2-Diacyl-3-alpha-D-glucosyl-sn-glycerol <=> UDP + alpha-Kojibiosyldiacylglycerol (R05164, EC 2.4.1.208). Catalysed by 1,2-diacylglycerol-3-alpha-glucose alpha-1,2-glucosyltransferase: D7I46_08990.
  D-Glycerate => 2-Phospho-D-glycerate. D-Glycerate + ATP <=> 2-Phospho-D-glycerate + ADP (R08572, EC 2.7.1.165). Catalysed by glycerate 2-kinase: D7I46_05360.
  Acyl-[acyl-carrier protein] => Acyl phosphate. Acyl-[acyl-carrier protein] + Orthophosphate <=> Acyl phosphate + Acyl-carrier protein (R12240, EC 2.3.1.274). Catalysed by phosphate acyltransferase: plsX (D7I46_10365).
